Glutathione metabolism - Haloterrigena turkmenica
KEGG pathway htu00480
Organism: Haloterrigena turkmenica (Prokaryotes > Archaea > Methanobacteriota > Haloterrigena)
Derived from the reference map by orthology, which does not show that the pathway is active here.
Class: Metabolism > Metabolism of other amino acids

[Reactions]
* L-Glutamate => gamma-L-Glutamyl-L-cysteine. ATP + L-Glutamate + L-Cysteine <=> ADP + Orthophosphate + gamma-L-Glutamyl-L-cysteine (R00894, EC 6.3.2.2). Catalysed by glutamate---cysteine ligase / carboxylate-amine ligase: Htur_2090, Htur_2971.
* NADP+ => NADPH. Isocitrate + NADP+ <=> 2-Oxoglutarate + CO2 + NADPH + H+ (R00267, EC 1.1.1.42). Catalysed by isocitrate dehydrogenase: Htur_0547.
* NADP+ => NADPH. 6-Phospho-D-gluconate + NADP+ <=> D-Ribulose 5-phosphate + CO2 + NADPH + H+ (R01528, EC 1.1.1.44). Catalysed by 6-phosphogluconate dehydrogenase: Htur_3388.
* Bis-gamma-glutamylcystine => gamma-L-Glutamyl-L-cysteine. 2 gamma-L-Glutamyl-L-cysteine + NADP+ <=> Bis-gamma-glutamylcystine + NADPH + H+ (R02742, EC 1.8.1.13). Catalysed by bis-gamma-glutamylcystine reductase: Htur_3212.
